MapMan bin: Protein modification > targeting peptide maturation > mitochondrion > MPP mitochondrial signal peptidase heterodimer > subunit beta
Species: Pisum sativum
Database: MapMan bin assignment (PLAZA 5.0)
Identifier: 18.11.2.2.2
Parent bin: Protein modification > targeting peptide maturation > mitochondrion > MPP mitochondrial signal peptidase heterodimer

Genes assigned to this bin (1):
- Psat0s3048g0160
